Organism: Methylosinus trichosporium OB3b. Proteins placed by automatic annotation (unreviewed entries).

Sub-pathway: D-glyceraldehyde 3-phosphate and glycerone phosphate from D-glucose
Step 2 of 4: glucose-6-phosphate isomerase (EC 5.3.1.9). Genes: pgi (CQW49_09940, A0A2D2CZJ7)
  alpha-D-glucose 6-phosphate = beta-D-fructose 6-phosphate [RHEA:11816]
Step 3 of 4: diphosphate--fructose-6-phosphate 1-phosphotransferase (EC 2.7.1.90). Genes: pfp (CQW49_16115, A0A2D2D2L9)
  beta-D-fructose 6-phosphate + diphosphate = beta-D-fructose 1,6-bisphosphate + phosphate + H(+) [RHEA:13613]
Step 4 of 4: fructose-bisphosphate aldolase (EC 4.1.2.13). Genes: CQW49_18395 (A0A2D2D3Q5)
  beta-D-fructose 1,6-bisphosphate = D-glyceraldehyde 3-phosphate + dihydroxyacetone phosphate [RHEA:14729]

Sub-pathway: D-glyceraldehyde 3-phosphate from glycerone phosphate
Step 1 of 1: triose-phosphate isomerase (EC 5.3.1.1). Genes: tpiA (CQW49_01355, A0A2D2CV37)
  D-glyceraldehyde 3-phosphate = dihydroxyacetone phosphate [RHEA:18585]

Sub-pathway: pyruvate from D-glyceraldehyde 3-phosphate
Step 2 of 5: phosphoglycerate kinase (EC 2.7.2.3). Genes: pgk (CQW49_11875, A0A2D2D0V2)
  (2R)-3-phosphoglycerate + ATP = (2R)-3-phospho-glyceroyl phosphate + ADP [RHEA:14801]
Step 3 of 5: phosphoglycerate mutase (2,3-diphosphoglycerate-dependent) (EC 5.4.2.11); phosphoglycerate mutase (2,3-diphosphoglycerate-independent) (EC 5.4.2.12). Genes: gpmA (CQW49_21215, A0A2D2D591)
  (2R)-2-phosphoglycerate = (2R)-3-phosphoglycerate [RHEA:15901]
Step 4 of 5: phosphopyruvate hydratase (EC 4.2.1.11). Genes: eno (CQW49_08625, A0A2D2D5Q2)
  (2R)-2-phosphoglycerate = phosphoenolpyruvate + H2O [RHEA:10164]
Step 5 of 5: pyruvate kinase (EC 2.7.1.40). Genes: pyk (CQW49_01145, A0A2D2CVD9), CQW49_18380 (A0A2D2D643)
  pyruvate + ATP = phosphoenolpyruvate + ADP + H(+) [RHEA:18157]

Pathway: glycolysis (carbohydrate degradation) in Methylosinus trichosporium OB3b.
